NAD(+) biosynthesis in Amycolatopsis xylanica

Class: Cofactor biosynthesis. Proteins placed by automatic annotation (unreviewed entries).

Sub-pathway: iminoaspartate from L-aspartate (oxidase route)
Step 1 of 1: L-aspartate oxidase (EC 1.4.3.16). Genes: SAMN05421504_109249 (A0A1H3QC44)
  L-aspartate + O2 = iminosuccinate + H2O2 [RHEA:25876]

Sub-pathway: nicotinate D-ribonucleotide from nicotinate
Step 1 of 1: nicotinate phosphoribosyltransferase (EC 6.3.4.21). Genes: SAMN05421504_103406 (A0A1H3DIG6)
  5-phospho-alpha-D-ribose 1-diphosphate + nicotinate + ATP + H2O = nicotinate beta-D-ribonucleotide + ADP + phosphate + diphosphate [RHEA:36163]

Sub-pathway: quinolinate from L-kynurenine
Step 2 of 3: kynureninase (EC 3.7.1.3). Genes: SAMN05421504_103354 (A0A1H3DE23)
  L-kynurenine + H2O = anthranilate + L-alanine + H(+) [RHEA:16813]
  3-hydroxy-L-kynurenine + H2O = 3-hydroxyanthranilate + L-alanine + H(+) [RHEA:25143]

Sub-pathway: nicotinate D-ribonucleotide from quinolinate
Step 1 of 1: nicotinate-nucleotide diphosphorylase (carboxylating) (EC 2.4.2.19). Genes: SAMN05421504_109248 (A0A1H3QD87)
  nicotinate beta-D-ribonucleotide + CO2 + diphosphate = quinolinate + 5-phospho-alpha-D-ribose 1-diphosphate + 2 H(+) [RHEA:12733]

Sub-pathway: deamido-NAD(+) from nicotinate D-ribonucleotide
Step 1 of 1: nicotinate-nucleotide adenylyltransferase (EC 2.7.7.18). Genes: nadD (SAMN05421504_104659, A0A1H3HGB3)
  nicotinate beta-D-ribonucleotide + ATP + H(+) = deamido-NAD(+) + diphosphate [RHEA:22860]

Sub-pathway: NAD(+) from deamido-NAD(+) (L-Gln route)
Step 1 of 1: NAD(+) synthase (glutamine-hydrolyzing) (EC 6.3.5.1). Genes: nadE (SAMN05421504_1149, A0A1H3SHK0)
  deamido-NAD(+) + L-glutamine + ATP + H2O = L-glutamate + AMP + diphosphate + NAD(+) + H(+) [RHEA:24384]

Not placed at a step:
Other members. Genes: SAMN05421504_109250 (A0A1H3QC74)
